Exchange and demand reactions in Mycoplasma alligatoris A21JP2
Subsystem of EMBL GEMs Mycoplasma alligatoris A21JP2, a genome-scale metabolic model of Mycoplasma alligatoris A21JP2. It holds 92 reactions.

Boundary reactions, extracellular space, both ways: (S)-Propane-1,2-diol; D-Glucose; H2O; H+; L-Leucine; 3'-AMP; 3'-cmp; 3'-GMP; 3'-UMP; 4-Hydroxy-L-threonine; Chloride; 6-Phospho-D-gluconate; Dextrin; 4-Aminobutanoate; Acetaldehyde; N-Acetyl-D-glucosamine; N-Acetylmuramate; N-Acetylneuraminate; Phosphate; Riboflavin; Ammonium; L-Cysteine; D-Alanine; L-Glutamine; L-Serine; L-Threonine; L-Arginine; Maltose; Maltotriose; Starch n=1200 repeat units (300 repeat units amylose, 900 repeat units amylopectin, corresponds to potatoe starch); Amylose (n=300 repeat units, alpha-1,4-glc); Fe3+; L-Lysine; Ornithine; L-Aspartate; L-Phenylalanine; Potassium; L-Proline; Butanesulfonate; Benzoate; Calcium; L-Citrulline; Magnesium; Mn2+; Co2+; Zinc; Formate; CO2; Coenzyme A; Cu2+; O2; Dodecanoate (n-C12:0); Dihydroxyacetone; D-Lactate; DTMP; Fe2+; Enterochelin; Fe-enterobactin; Folate; D-Fructose; Galactitol; D-Glucosamine; Reduced glutathione; D-Glucarate; D-Glyceraldehyde; Glycogen (n=1500 repeat units) (glc alpha 1,4/6 glc); Glycerol; Hydrogen sulfide; L-Histidine; Hypoxanthine; L-Isoleucine; Maltotetraose; D-Mannose 1-phosphate; D-Mannose 6-phosphate; D-Mannose; L-Methionine Sulfoxide; L-methionine-R-sulfoxide; Undecaprenyl-diphospho-N-acetylmuramoyl-(N-acetylglucosamine)-L-ala-D-glu-meso-2,6-diaminopimeloyl-D-ala-D-ala; Nicotinate; NMN; Nitrite; (O16 antigen)x4 core oligosaccharide lipid A; Putrescine; Pullulan (n=1200 repeat units, alpha-1,4 and alph-1,6 bounds); L-Tryptophan; L-Tyrosine; L-Valine; Urea; Salmochelin-S4; Thiamin; Uracil; Xanthosine.